Isopentenyl diphosphate biosynthesis via DXP pathway in Acidiphilium cryptum JF-5

Class: Isoprenoid biosynthesis. Proteins placed by automatic annotation (unreviewed entries).

Sub-pathway: isopentenyl diphosphate from 1-deoxy-D-xylulose 5-phosphate
Step 1 of 6: 1-deoxy-D-xylulose-5-phosphate reductoisomerase (EC 1.1.1.267). Genes: dxr (Acry_2557, A5G1L6)
  2-C-methyl-D-erythritol 4-phosphate + NADP(+) = 1-deoxy-D-xylulose 5-phosphate + NADPH + H(+) [RHEA:13717]
Step 2 of 6: 2-C-methyl-D-erythritol 4-phosphate cytidylyltransferase (EC 2.7.7.60). Genes: ispD (Acry_0551, A5FVZ3)
  2-C-methyl-D-erythritol 4-phosphate + CTP + H(+) = 4-CDP-2-C-methyl-D-erythritol + diphosphate [RHEA:13429]
Step 3 of 6: 4-(cytidine 5'-diphospho)-2-C-methyl-D-erythritol kinase (EC 2.7.1.148). Genes: ispE (Acry_2663, A5G1X2)
  4-CDP-2-C-methyl-D-erythritol + ATP = 4-CDP-2-C-methyl-D-erythritol 2-phosphate + ADP + H(+) [RHEA:18437]
Step 4 of 6: 2-C-methyl-D-erythritol 2,4-cyclodiphosphate synthase (EC 4.6.1.12). Genes: ispF (Acry_2031, A5G049)
  4-CDP-2-C-methyl-D-erythritol 2-phosphate = 2-C-methyl-D-erythritol 2,4-cyclic diphosphate + CMP [RHEA:23864]
Step 6 of 6: 4-hydroxy-3-methylbut-2-enyl diphosphate reductase (EC 1.17.7.4). Genes: ispH (Acry_1832, A5FZK2)
  isopentenyl diphosphate + 2 oxidized [2Fe-2S]-[ferredoxin] + H2O = (2E)-4-hydroxy-3-methylbut-2-enyl diphosphate + 2 reduced [2Fe-2S]-[ferredoxin] + 2 H(+) [RHEA:24488]
  dimethylallyl diphosphate + 2 oxidized [2Fe-2S]-[ferredoxin] + H2O = (2E)-4-hydroxy-3-methylbut-2-enyl diphosphate + 2 reduced [2Fe-2S]-[ferredoxin] + 2 H(+) [RHEA:24825]
